Multi-process regulation > circadian clock system > transcriptional coregulator (CSU4) of CCA1 activity
Chenopodium quinoa, MapMan bin assignment (MapMan store resource 546)

Identifier: 27.1.2
Parent bin: Multi-process regulation > circadian clock system

Genes assigned to this bin (2):
- aur62025924-ra
- aur62029635-ra
